Histidine metabolism - Dyadobacter sandarakinus
KEGG pathway dsn00340
Organism: Dyadobacter sandarakinus (Prokaryotes > Bacteria > Bacteroidota > Dyadobacter)
Derived from the reference map by orthology, which does not show that the pathway is active here.
Only part of this genome's gene assignments is listed here.
Class: Metabolism > Amino acid metabolism

Histidine biosynthesis, PRPP => histidine (module M00026, complete in this genome)
1. 5-Phospho-alpha-D-ribose 1-diphosphate <=> 1-(5-Phospho-D-ribosyl)-ATP. 1-(5-Phospho-D-ribosyl)-ATP + Diphosphate <=> ATP + 5-Phospho-alpha-D-ribose 1-diphosphate (R01071, EC 2.4.2.17). Catalysed by ATP phosphoribosyltransferase: HWI92_05325.
2. 1-(5-Phospho-D-ribosyl)-ATP => Phosphoribosyl-AMP. 1-(5-Phospho-D-ribosyl)-ATP + H2O <=> Phosphoribosyl-AMP + Diphosphate (R04035, EC 3.6.1.31). Catalysed by phosphoribosyl-AMP cyclohydrolase / phosphoribosyl-ATP pyrophosphohydrolase: HWI92_16490.
3. Phosphoribosyl-AMP => 5-(5-Phospho-D-ribosylaminoformimino)-1-(5-phosphoribosyl)-imidazole-4-carboxamide. Phosphoribosyl-AMP + H2O <=> 5-(5-Phospho-D-ribosylaminoformimino)-1-(5-phosphoribosyl)-imidazole-4-carboxamide (R04037, EC 3.5.4.19). Catalysed by phosphoribosyl-AMP cyclohydrolase / phosphoribosyl-ATP pyrophosphohydrolase: HWI92_16490.
4. 5-(5-Phospho-D-ribosylaminoformimino)-1-(5-phosphoribosyl)-imidazole-4-carboxamide <=> N-(5'-Phospho-D-1'-ribulosylformimino)-5-amino-1-(5''-phospho-D-ribosyl)-4-imidazolecarboxamide (R04640, EC 5.3.1.16). Catalysed by phosphoribosylformimino-5-aminoimidazole carboxamide ribotide isomerase: hisA (HWI92_16480).
5. N-(5'-Phospho-D-1'-ribulosylformimino)-5-amino-1-(5''-phospho-D-ribosyl)-4-imidazolecarboxamide => D-erythro-1-(Imidazol-4-yl)glycerol 3-phosphate. N-(5'-Phospho-D-1'-ribulosylformimino)-5-amino-1-(5''-phospho-D-ribosyl)-4-imidazolecarboxamide + L-Glutamine <=> D-erythro-1-(Imidazol-4-yl)glycerol 3-phosphate + 1-(5'-Phosphoribosyl)-5-amino-4-imidazolecarboxamide + L-Glutamate (R04558, EC 4.3.2.10). Catalysed by imidazole glycerol-phosphate synthase subunit HisF: hisF (HWI92_16485); imidazole glycerol-phosphate synthase subunit HisH: hisH (HWI92_16475).
6. D-erythro-1-(Imidazol-4-yl)glycerol 3-phosphate => 3-(Imidazol-4-yl)-2-oxopropyl phosphate. D-erythro-1-(Imidazol-4-yl)glycerol 3-phosphate <=> 3-(Imidazol-4-yl)-2-oxopropyl phosphate + H2O (R03457, EC 4.2.1.19). Catalysed by imidazoleglycerol-phosphate dehydratase / histidinol-phosphatase: hisB (HWI92_23120).
7. 3-(Imidazol-4-yl)-2-oxopropyl phosphate <=> L-Histidinol phosphate. L-Histidinol phosphate + 2-Oxoglutarate <=> 3-(Imidazol-4-yl)-2-oxopropyl phosphate + L-Glutamate (R03243, EC 2.6.1.9). Catalysed by histidinol-phosphate aminotransferase: HWI92_05135, hisC (HWI92_05335), HWI92_24430.
8. L-Histidinol phosphate => L-Histidinol. L-Histidinol phosphate + H2O <=> L-Histidinol + Orthophosphate (R03013, EC 3.1.3.15). Catalysed by imidazoleglycerol-phosphate dehydratase / histidinol-phosphatase: hisB.
9. L-Histidinol => L-Histidinal. L-Histidinol + NAD+ <=> L-Histidinal + NADH + H+ (R03012, EC 1.1.1.23). Catalysed by histidinol dehydrogenase: hisD (HWI92_05330).
10. L-Histidinal => L-Histidine. L-Histidinal + H2O + NAD+ <=> L-Histidine + NADH + H+ (R01163, EC 1.1.1.23). Catalysed by histidinol dehydrogenase: hisD.

Further reactions
  L-Histidine => Hercynine. L-Histidine + 3 S-Adenosyl-L-methionine + H+ <=> Hercynine + 3 S-Adenosyl-L-homocysteine (R01169, EC 2.1.1.44). Catalysed by L-histidine Nalpha-methyltransferase: HWI92_06175.
  Imidazole-4-acetaldehyde => Imidazole-4-acetate. Imidazole-4-acetaldehyde + NAD+ + H2O <=> Imidazole-4-acetate + NADH + H+ (R04065, EC 1.2.1.3). Catalysed by aldehyde dehydrogenase (NAD+): HWI92_06425.

Modules complete in this genome
  Histidine biosynthesis, PRPP => histidine (M00026)
